Lipid and atherosclerosis - Camelus dromedarius (Arabian camel)
KEGG pathway cdk05417
Organism: Camelus dromedarius (Arabian camel) (Eukaryotes > Animals > Mammals > Artiodactyla)
Genes are placed on KEGG's reference pathway by orthology. The organism may not use every step.
Class: Human Diseases > Cardiovascular disease

Atherosclerosis is a chronic inflammatory disease marked by a narrowing of the arteries from lipid-rich plaques present within the walls of arterial blood vessels. It represents the root cause of the majority of cardiovascular diseases (CVDs) and their complications, including conditions such as coronary artery disease, myocardial infarction and stroke.  An elevated level of low density lipoprotein (LDL) cholesterol constitutes a major risk factor for genesis of atherosclerosis. LDL can accumulate within the blood vessel wall and undergo modification by oxidation. Oxidized LDL (oxLDL) leads to endothelial dysfunction leading to expression of adhesion molecules and recruitment of monocyte in subendothelial space. The monocytes proliferate, differentiate into macrophages, and take up the lipoproteins, forming cholesterol-engorged "foam cells." With the time, the foam cells die, leaving a 'necrotic core' of crystalline cholesterol and cell debris. Smooth muscle cells proliferate and migrate into the region, laying down a protective cap over the lesion. Lectin-like oxidized low-density lipoprotein receptor-1 (LOX-1), which mediates the recognition and internalization of oxLDL, is involved in all of these events critical in the pathogenesis of atherosclerosis.

## Interactions and regulation (reference wiring, genes placed by orthology)
[Protein]-N(epsilon)-(carboxymethyl)lysine/[Protein]-N(epsilon)-(carboxyethyl)lysine/[Protein]-pyrraline activates OLR1 and AGER.
AGER indirectly activates Hydrogen peroxide/Superoxide.
AGER indirectly activates the complex of XKRX/CYBB + 105104683 [CYBA] + NCF1 + NCF2 + NCF4.
The complex of XKRX/CYBB + 105104683 [CYBA] + NCF1 + NCF2 + NCF4 activates Hydrogen peroxide/Superoxide.
Hydrogen peroxide/Superoxide indirectly activates SRC.
SRC activates CDC42 and HRAS/KRAS/NRAS.
SRC indirectly activates JAK2.
JAK2 activates STAT3 by phosphorylation.
HRAS/KRAS/NRAS activates MAPK1/MAPK3 and MAPK11 group (MAPK11, MAPK12, MAPK13, MAPK14).
MAPK11 group indirectly activates NFKB1/RELA.
NFKB1/RELA represses expression of NOS3 and BCL2.
NFKB1/RELA activates SELE, SELP, ICAM1, VCAM1, 105088228 [CCL2], CXCL8, MMP1/MMP3/MMP9, FAS, IL1B, IL6 and TNF.
MAPK1/MAPK3 indirectly activates NFKB1/RELA.
CDC42 activates MAP2K4/MAP2K7 and MAP2K3/MAP2K6.
MAP2K3/MAP2K6 activates MAPK11 group by phosphorylation.
MAP2K4/MAP2K7 activates MAPK10/MAPK8/MAPK9 by phosphorylation.
MAPK10/MAPK8/MAPK9 activates FOS/JUN by phosphorylation.
FOS/JUN induces expression of 105088228 [CCL2], ICAM1 and CXCL8.
OLR1 activates ROCK2.
OLR1 binds ARHGEF1.
OLR1 indirectly activates MAPK10/MAPK8/MAPK9, PRKCA and the complex of XKRX/CYBB + 105104683 [CYBA] + NCF1 + NCF2 + NCF4.
ARHGEF1 activates MMP1 and RHOA.
MMP1 activates RHOA.
RHOA activates ROCK2.
ROCK2 inhibits NOS3 by phosphorylation.
PRKCA indirectly activates POU2F3/POU2F2/POU2F1.
POU2F3/POU2F2/POU2F1 induces expression of OLR1, CD40 and CD40LG.
POU2F3/POU2F2/POU2F1 represses expression of 105087262 [CYP1A1] group (105087262 [CYP1A1], 105092804 [CYP2J], 105092849 [CYP2J], 105096274 [CYP2J], 105096275 [CYP2J], 105096288 [CYP2J]).
MAPK10/MAPK8/MAPK9 indirectly inhibits SOD2.
PIK3CA group (PIK3CA, PIK3CB, PIK3CD, PIK3R1, PIK3R3, PIK3R2) activates Phosphatidylinositol-3,4,5-trisphosphate.
Phosphatidylinositol-3,4,5-trisphosphate activates AKT2/AKT3/AKT1.
AKT2/AKT3/AKT1 activates BCL2L1 and BCL2.
AKT2/AKT3/AKT1 activates NOS3 by phosphorylation.
AKT2/AKT3/AKT1 inhibits BAX and BAD by phosphorylation.
HSPD1 group (HSPD1, HSPA8, HSPA6, HSPA2, HSPA4, HSP90AB1, HSP90AA1, HSP90B1, 105087446 [HSPA1_6_8], 105087447 [HSPA1_6_8], 116147648 [HSPA1_6_8]) activates TLR2.
TLR2 activates the complex of MYD88 + TIRAP.
NCF1 indirectly activates Hydrogen peroxide/Superoxide.
LBP/105085042 [LBP] binds CD14.
CD14 activates TLR4.
TLR4 activates the complex of MYD88 + TIRAP and TICAM2.
TICAM2 activates TICAM1.
TICAM1 activates the complex of TRAF3 + MIB1/MIB2.
The complex of TRAF3 + MIB1/MIB2 activates TANK.
TANK activates the complex of TBK1 + IKBKE.
The complex of TBK1 + IKBKE activates IRF7 and IRF3 by phosphorylation.
IRF7 induces expression of IFNB1 group (IFNB1, 105095932 [IFNA], 105105457 [IFNA], 105105461 [IFNA], 105105541 [IFNA], 116152603 [IFNA], 116152604 [IFNA]).
IRF3 induces expression of IFNB1 group.
LY96 binds TLR4.
MYD88 activates the complex of IRAK1 + TRAF6 + IRAK4.
TRAF6 activates the complex of MAP3K7 + TAB1 + TAB2.
MAP3K7 activates CHUK/IKBKB/IKBKG, MAP2K3/MAP2K6 and MAP2K4/MAP2K7 by phosphorylation.
CHUK/IKBKB/IKBKG phosphorylates NFKBIA.
NFKB1/RELA induces expression of SELE, SELP, ICAM1, VCAM1, 105088228 [CCL2], CXCL8, MMP1/MMP3/MMP9, FAS, IL1B, IL6 and TNF.
105100371 [CD36]/105100373 [CD36] binds LYN.
LYN activates PTK2 and VAV3/VAV1/VAV2.
The complex of PPARG + RXRA/RXRB/RXRG induces expression of 105100371 [CD36]/105100373 [CD36] and PPARG.
TLR2/TLR4/TLR6 activates the complex of MYD88 + TIRAP.
TLR2/TLR4/TLR6 indirectly activates MAPK1/MAPK3.
MAPK1/MAPK3 indirectly activates RAP1A/RAP1B.
OLR1 indirectly activates the complex of XKRX/CYBB + 105104683 [CYBA] + NCF1 + NCF2 + NCF4.
105104683 [CYBA] activates Hydrogen peroxide/Superoxide.
Hydrogen peroxide/Superoxide indirectly activates NFKB1/RELA.
NFKB1/RELA induces expression of CCL5, 105097864 [CCL3]/105097865 [CCL3]/116157883 [CCL3], 105091368 [CXCL1_2_3]/116158243 [CXCL1_2_3]/116158247 [CXCL1_2_3], IL12A/IL12B, NLRP3, IL18 and OLR1.
MYD88 activates the complex of IRAK1 + TRAF6 + IRAK4.
Calcium cation activates CAMK2D group (CAMK2D, CAMK2B, CAMK2G, CAMK2A).
CAMK2D group indirectly activates Hydrogen peroxide.
TRAF6 activates the complex of MAP3K7 + TAB1 + TAB2.
The complex of MAP3K7 + TAB1 + TAB2 activates CHUK/IKBKB/IKBKG by phosphorylation.
NFKBIA dissociates from NFKB1/RELA.
HSPA5 inhibits ATF6, EIF2AK3 and ERN1.
ERN1 activates TRAF2.
TRAF2 activates MAP3K7, MAP3K5 and XBP1.
MAP3K5 activates MAPK10/MAPK8/MAPK9 by phosphorylation.
MAP3K7 indirectly activates NFKB1/RELA.
EIF2AK3 activates EIF2S1.
EIF2S1 activates ATF4.
ATF4 induces expression of DDIT3.
DDIT3 induces expression of ERO1A.
ERO1A indirectly activates ITPR1.
NLRP3 binds 105089723 [PYCARD].
105089723 [PYCARD] binds CASP1.
CASP1 activates CASP1.
CASP1 activates IL1B and IL18.
TNFSF10 activates 105102505 [TNFRSF10A_B]/105102515 [TNFRSF10A_B].
105102505 [TNFRSF10A_B]/105102515 [TNFRSF10A_B] indirectly activates CASP8.
CASP8 activates BID, CASP6, CASP3 and CASP7.
VLDLR activates PIK3CA group.
Phosphatidylinositol-3,4,5-trisphosphate activates PDPK1 and PLCB2 group (PLCB2, PLCB1, PLCB4, PLCB3, PLCG1).
PLCB2 group activates D-myo-Inositol 1,4,5-trisphosphate.
PDPK1 activates AKT2/AKT3/AKT1.
AKT2/AKT3/AKT1 inhibits GSK3B by phosphorylation.
GSK3B inhibits NFATC1/NFATC2/NFATC3 by phosphorylation.
Calcium cation binds CALM2 group (CALM2, CALML4, CALM1, CALM3, CALML6, CALML5).
CALM2 group activates PPP3CA group (PPP3CA, PPP3CB, PPP3CC, PPP3R2, PPP3R1).
PPP3CA group activates NFATC1/NFATC2/NFATC3 by dephosphorylation.
TNF activates TNFRSF1A.
TNFRSF1A indirectly activates CASP8.
FASLG activates FAS.
FAS indirectly activates CASP8.
OLR1 indirectly inhibits BCL2.
OLR1 indirectly induces expression of BAX.
BCL2 inhibits BAX.
105092650 [CYC]/105095080 [CYC]/105098528 [CYC] activates CASP9.
105092650 [CYC]/105095080 [CYC]/105098528 [CYC] binds APAF1.
CASP9 activates CASP6, CASP3 and CASP7.

## Genes
PIK3CA (105085928): phosphatidylinositol 4,5-bisphosphate 3-kinase catalytic subunit alpha isoform [K00922; EC 2.7.1.153]
PIK3CB (105086305): phosphatidylinositol 4,5-bisphosphate 3-kinase catalytic subunit beta isoform [K00922; EC 2.7.1.153]
PIK3CD (105107003): phosphatidylinositol 4,5-bisphosphate 3-kinase catalytic subunit delta isoform [K00922; EC 2.7.1.153]
PLCG1 (105085024): 1-phosphatidylinositol 4,5-bisphosphate phosphodiesterase gamma-1 isoform X1 [K01116; EC 3.1.4.11]
CASP1 (105100418): caspase-1 [K01370; EC 3.4.22.36]
MMP1 (105087169): interstitial collagenase [K01388; EC 3.4.24.7]
MMP3 (105087168): stromelysin-1 [K01394; EC 3.4.24.17]
MMP9 (105087845): matrix metalloproteinase-9 [K01403; EC 3.4.24.35]
APAF1 (105097442): apoptotic protease-activating factor 1 isoform X1 [K02084]
BAD (105101547): bcl2-associated agonist of cell death isoform X1 [K02158]
BAX (105102890): apoptosis regulator BAX [K02159]
BCL2 (105088999): LOW QUALITY PROTEIN: apoptosis regulator Bcl-2 [K02161]
CALM2 (105092364): calmodulin-2 [K02183]
CALML4 (105093281): calmodulin-like protein 4 isoform X1 [K02183]
CALM1 (105096001): calmodulin-1 [K02183]
CALM3 (105104026): calmodulin-3 [K02183]
CALML6 (105105602): LOW QUALITY PROTEIN: calmodulin-like protein 6 [K02183]
CALML5 (116147086): calmodulin-like [K02183]
CASP3 (105084433): caspase-3 [K02187; EC 3.4.22.56]
NFKB1 (105089560): nuclear factor NF-kappa-B p105 subunit isoform X1 [K02580]
PIK3R1 (105084758): phosphatidylinositol 3-kinase regulatory subunit alpha isoform X1 [K02649]
PIK3R3 (105092913): phosphatidylinositol 3-kinase regulatory subunit gamma isoform X2 [K02649]
PIK3R2 (105101867): phosphatidylinositol 3-kinase regulatory subunit beta isoform X1 [K02649]
PRKCA (105092299): protein kinase C alpha type isoform X1 [K02677; EC 2.7.11.13]
HRAS (105105427): GTPase HRas isoform X1 [K02833]
GSK3B (105090321): glycogen synthase kinase-3 beta isoform X1 [K03083; EC 2.7.11.26]
TNF (105087473): tumor necrosis factor [K03156]
TNFRSF1A (105098228): tumor necrosis factor receptor superfamily member 1A isoform X1 [K03158]
CD40 (105087849): tumor necrosis factor receptor superfamily member 5 isoform X1 [K03160]
CD40LG (105101647): CD40 ligand [K03161]
TRAF2 (105106196): TNF receptor-associated factor 2 isoform X1 [K03173; EC 2.3.2.27]
TRAF3 (105103454): TNF receptor-associated factor 3 isoform X1 [K03174]
TRAF6 (105106823): TNF receptor-associated factor 6 [K03175; EC 2.3.2.27]
EIF2S1 (105086172): eukaryotic translation initiation factor 2 subunit 1 [K03237]
105087446: LOW QUALITY PROTEIN: heat shock 70 kDa protein 1B [K03283]
105087447: heat shock 70 kDa protein 1-like isoform X1 [K03283]
HSPA8 (105094503): heat shock cognate 71 kDa protein [K03283]
HSPA6 (105105187): heat shock 70 kDa protein 6 [K03283]
116147648: heat shock 70 kDa protein 1B [K03283]
HSPD1 (105088805): 60 kDa heat shock protein, mitochondrial [K04077; EC 5.6.1.7]
HSP90AB1 (105088639): heat shock protein HSP 90-beta [K04079]
HSP90AA1 (105103462): heat shock protein HSP 90-alpha [K04079]
PPP3CA (105089593): serine/threonine-protein phosphatase 2B catalytic subunit alpha isoform isoform X1 [K04348; EC 3.1.3.16]
PPP3CB (105092463): serine/threonine-protein phosphatase 2B catalytic subunit beta isoform isoform X1 [K04348; EC 3.1.3.16]
PPP3CC (105102643): serine/threonine-protein phosphatase 2B catalytic subunit gamma isoform isoform X1 [K04348; EC 3.1.3.16]
RAP1A (105102039): ras-related protein Rap-1A [K04353]
MAPK1 (105095214): mitogen-activated protein kinase 1 [K04371; EC 2.7.11.24]
MAPK3 (105102769): mitogen-activated protein kinase 3 [K04371; EC 2.7.11.24]
ATF4 (105091928): cyclic AMP-dependent transcription factor ATF-4 [K04374]
FOS (105086086): proto-oncogene c-Fos [K04379]
FASLG (105092770): tumor necrosis factor ligand superfamily member 6 [K04389]
FAS (105102832): tumor necrosis factor receptor superfamily member 6 isoform X1 [K04390]
CD14 (105098101): monocyte differentiation antigen CD14 [K04391]
CDC42 (105088868): cell division control protein 42 homolog isoform X1 [K04393]
CASP6 (105089897): caspase-6 [K04396; EC 3.4.22.59]
CASP7 (105091687): caspase-7 [K04397; EC 3.4.22.60]
CASP8 (105099181): caspase-8 [K04398; EC 3.4.22.61]
CASP9 (105107056): LOW QUALITY PROTEIN: caspase-9 [K04399; EC 3.4.22.62]
TAB1 (105091931): TGF-beta-activated kinase 1 and MAP3K7-binding protein 1 [K04403]
TAB2 (105100906): TGF-beta-activated kinase 1 and MAP3K7-binding protein 2 isoform X1 [K04404]
MAP3K5 (105092037): mitogen-activated protein kinase kinase kinase 5 isoform X1 [K04426; EC 2.7.11.25]
MAP3K7 (105095522): mitogen-activated protein kinase kinase kinase 7 isoform X1 [K04427; EC 2.7.11.25]
MAP2K4 (105095916): dual specificity mitogen-activated protein kinase kinase 4 isoform X1 [K04430; EC 2.7.12.2]
MAP2K7 (105087572): dual specificity mitogen-activated protein kinase kinase 7 isoform X1 [K04431; EC 2.7.12.2]
MAP2K3 (105100607): dual specificity mitogen-activated protein kinase kinase 3 isoform X2 [K04432; EC 2.7.12.2]
MAP2K6 (105085694): dual specificity mitogen-activated protein kinase kinase 6 [K04433; EC 2.7.12.2]
MAPK10 (105091591): mitogen-activated protein kinase 10 isoform X4 [K04440; EC 2.7.11.24]
MAPK8 (105094659): mitogen-activated protein kinase 8 isoform X1 [K04440; EC 2.7.11.24]
MAPK9 (105100625): mitogen-activated protein kinase 9 isoform X1 [K04440; EC 2.7.11.24]
MAPK11 (105090355): mitogen-activated protein kinase 11 [K04441; EC 2.7.11.24]
MAPK12 (105090356): mitogen-activated protein kinase 12 isoform X1 [K04441; EC 2.7.11.24]
MAPK13 (105101337): mitogen-activated protein kinase 13 isoform X2 [K04441; EC 2.7.11.24]
MAPK14 (105101338): mitogen-activated protein kinase 14 isoform X1 [K04441; EC 2.7.11.24]
NFATC1 (105103850): LOW QUALITY PROTEIN: nuclear factor of activated T-cells, cytoplasmic 1 [K04446]
JAK2 (105101970): tyrosine-protein kinase JAK2 [K04447; EC 2.7.10.2]
JUN (105092850): LOW QUALITY PROTEIN: transcription factor AP-1 [K04448]
TP53 (105103011): cellular tumor antigen p53 [K04451]
DDIT3 (105100346): DNA damage-inducible transcript 3 protein [K04452]
AKT2 (105093393): RAC-beta serine/threonine-protein kinase isoform X1 [K04456; EC 2.7.11.1]
AKT3 (105099264): RAC-gamma serine/threonine-protein kinase isoform X3 [K04456; EC 2.7.11.1]
AKT1 (105104845): RAC-alpha serine/threonine-protein kinase isoform X1 [K04456; EC 2.7.11.1]
CHUK (105084316): inhibitor of nuclear factor kappa-B kinase subunit alpha isoform X1 [K04467; EC 2.7.11.10]
RHOA (105087723): transforming protein RhoA [K04513]
CAMK2D (105089916): calcium/calmodulin-dependent protein kinase type II subunit delta isoform X8 [K04515; EC 2.7.11.17]
CAMK2B (105092345): calcium/calmodulin-dependent protein kinase type II subunit beta isoform X1 [K04515; EC 2.7.11.17]
CAMK2G (105092453): calcium/calmodulin-dependent protein kinase type II subunit gamma [K04515; EC 2.7.11.17]
CAMK2A (105098484): calcium/calmodulin-dependent protein kinase type II subunit alpha isoform X1 [K04515; EC 2.7.11.17]
IL1B (105093155): interleukin-1 beta [K04519]
SOD2 (105101763): superoxide dismutase 2 [K04564; EC 1.15.1.1]
BCL2L1 (105100821): bcl-2-like protein 1 isoform X2 [K04570]
STAT3 (105090458): signal transducer and activator of transcription 3 isoform X1 [K04692]
TNFSF10 (105085942): tumor necrosis factor ligand superfamily member 10 [K04721]
105102505: tumor necrosis factor receptor superfamily member 10B-like isoform X1 [K04722]
105102515: tumor necrosis factor receptor superfamily member 10A-like isoform X1 [K04722]
BID (105100737): LOW QUALITY PROTEIN: BH3-interacting domain death agonist [K04726]
MYD88 (105090692): myeloid differentiation primary response protein MyD88 isoform X1 [K04729]
IRAK1 (105098727): LOW QUALITY PROTEIN: interleukin-1 receptor-associated kinase 1 [K04730; EC 2.7.11.1]
IRAK4 (105097094): interleukin-1 receptor-associated kinase 4 [K04733; EC 2.7.11.1]
NFKBIA (105092140): NF-kappa-B inhibitor alpha [K04734]
RELA (105102595): transcription factor p65 isoform X1 [K04735]
ITPR1 (105093156): inositol 1,4,5-trisphosphate receptor type 1 isoform X2 [K04958]
LBP (105085010): lipopolysaccharide-binding protein isoform X4 [K05399]
105085042: lipopolysaccharide-binding protein-like [K05399]
LY96 (105088547): lymphocyte antigen 96 [K05400]
TIRAP (105094263): toll/interleukin-1 receptor domain-containing adapter protein [K05403]
IL6 (105095065): interleukin-6 [K05405]
IL12A (105094260): interleukin-12 subunit alpha isoform X2 [K05406]
105097864: C-C motif chemokine 3-like [K05408]
105097865: regakine-1 [K05408]
116157883: LOW QUALITY PROTEIN: C-C motif chemokine 3-like [K05408]
TICAM2 (105095369): TIR domain-containing adapter molecule 2 [K05409]
TBK1 (105089261): serine/threonine-protein kinase TBK1 isoform X1 [K05410; EC 2.7.11.10]
IRF3 (105100198): interferon regulatory factor 3 isoform X1 [K05411]
105095932: interferon alpha-14-like [K05414]
105105457: LOW QUALITY PROTEIN: interferon alpha-1-like [K05414]
105105461: LOW QUALITY PROTEIN: interferon alpha-14-like [K05414]
105105541: interferon alpha-1-like [K05414]
116152603: interferon alpha-14-like [K05414]
116152604: interferon alpha-14-like [K05414]
IFNB1 (105095933): interferon beta [K05415]
IL12B (105099900): interleukin-12 subunit beta [K05425]
IL18 (105094167): interleukin-18 isoform X1 [K05482]
105091368: permeability factor 2 [K05505]
116158243: growth-regulated alpha protein-like [K05505]
116158247: growth-regulated alpha protein-like [K05505]
NFE2L2 (105098504): nuclear factor erythroid 2-related factor 2 isoform X1 [K05638]
ABCA1 (105087915): ATP-binding cassette, subfamily A (ABC1), member 1 [K05641]
ABCG1 (105101652): ATP-binding cassette, subfamily G (WHITE), member 1 [K05679]
SRC (105084996): proto-oncogene tyrosine-protein kinase Src isoform X1 [K05704; EC 2.7.10.2]
PTK2 (105095121): focal adhesion kinase 1 isoform X1 [K05725; EC 2.7.10.2]
VAV3 (105085620): guanine nucleotide exchange factor VAV3 isoform X1 [K05730]
VAV1 (105087660): proto-oncogene vav [K05730]
VAV2 (105102810): LOW QUALITY PROTEIN: guanine nucleotide exchange factor VAV2 [K05730]
TICAM1 (105091750): TIR domain-containing adapter molecule 1 [K05842]
LYN (105097055): tyrosine-protein kinase Lyn isoform X1 [K05854; EC 2.7.10.2]
PLCB2 (105096910): LOW QUALITY PROTEIN: 1-phosphatidylinositol 4,5-bisphosphate phosphodiesterase beta-2 [K05858; EC 3.1.4.11]
PLCB1 (105101292): 1-phosphatidylinositol 4,5-bisphosphate phosphodiesterase beta-1 isoform X1 [K05858; EC 3.1.4.11]
PLCB4 (105101500): 1-phosphatidylinositol 4,5-bisphosphate phosphodiesterase beta-4 isoform X1 [K05858; EC 3.1.4.11]
PLCB3 (105101545): 1-phosphatidylinositol 4,5-bisphosphate phosphodiesterase beta-3 isoform X4 [K05858; EC 3.1.4.11]
105100371: platelet glycoprotein 4-like [K06259]
105100373: platelet glycoprotein 4 [K06259]
PPP3R2 (116152568): calcineurin subunit B type 2 [K06268]
PPP3R1 (116157512): calcineurin subunit B type 1 [K06268]
PDPK1 (105099701): 3-phosphoinositide-dependent protein kinase 1 isoform X2 [K06276; EC 2.7.11.1]
ICAM1 (105087642): intercellular adhesion molecule 1 [K06490]
SELE (105092746): E-selectin isoform X1 [K06494]
SELP (105092744): P-selectin isoform X1 [K06496]
VCAM1 (105084935): vascular cell adhesion protein 1 isoform X2 [K06527]
IKBKB (105086448): inhibitor of nuclear factor kappa-B kinase subunit beta [K07209; EC 2.7.11.10]
IKBKG (105106603): NF-kappa-B essential modulator isoform X1 [K07210]
IKBKE (105098613): inhibitor of nuclear factor kappa-B kinase subunit epsilon [K07211; EC 2.7.11.10]
105087262: cytochrome P450 1A1 isoform X1 [K07408; EC 1.14.14.1]
105092804: cytochrome P450 2J2-like isoform X1 [K07418; EC 1.14.14.1, 1.14.14.73, 1.14.14.74, 1.14.14.75]
105092849: cytochrome P450 2J2-like [K07418; EC 1.14.14.1, 1.14.14.73, 1.14.14.74, 1.14.14.75]
105096274: cytochrome P450 2J2-like isoform X1 [K07418; EC 1.14.14.1, 1.14.14.73, 1.14.14.74, 1.14.14.75]
105096275: cytochrome P450 2J2-like isoform X1 [K07418; EC 1.14.14.1, 1.14.14.73, 1.14.14.74, 1.14.14.75]
105096288: cytochrome P450 2J2 isoform X1 [K07418; EC 1.14.14.1, 1.14.14.73, 1.14.14.74, 1.14.14.75]
KRAS (105100066): GTPase KRas isoform X1 [K07827]
NRAS (105089630): GTPase NRas [K07828]
RAP1B (105101089): ras-related protein Rap-1b [K07836]
XKRX (105085500): NADPH oxidase 1 [K08008]
105104683: cytochrome b-245 light chain isoform X3 [K08009]
NCF2 (105096223): neutrophil cytosol factor 2 [K08010]
NCF1 (105089687): neutrophil cytosol factor 1 [K08011]
NCF4 (105105204): neutrophil cytosol factor 4 [K08012]
RXRA (105106306): LOW QUALITY PROTEIN: retinoic acid receptor RXR-alpha [K08524]
RXRB (105101393): retinoic acid receptor RXR-beta [K08525]
RXRG (105092711): retinoic acid receptor RXR-gamma isoform X1 [K08526]
PPARG (105093103): peroxisome proliferator-activated receptor gamma isoform X1 [K08530]
105092650: cytochrome c [K08738]
105095080: cytochrome c [K08738]
105098528: cytochrome c [K08738]
APOA1 (105090194): apolipoprotein A-I [K08757]
APOA4 (105090195): apolipoprotein A-IV [K08760]
OLR1 (105094214): oxidized low-density lipoprotein receptor 1 [K08763]
ERN1 (105092320): serine/threonine-protein kinase/endoribonuclease IRE1 isoform X1 [K08852; EC 2.7.11.1, 3.1.26.-]
EIF2AK3 (105104181): eukaryotic translation initiation factor 2-alpha kinase 3 isoform X1 [K08860; EC 2.7.11.1]
XBP1 (105099473): LOW QUALITY PROTEIN: X-box-binding protein 1 [K09027]
ATF6 (105092786): cyclic AMP-dependent transcription factor ATF-6 alpha [K09054]
POU2F3 (105090129): POU domain, class 2, transcription factor 3 isoform X1 [K09364]
POU2F2 (105090222): POU domain, class 2, transcription factor 2 isoform X1 [K09364]
POU2F1 (105092724): POU domain, class 2, transcription factor 1 isoform X1 [K09364]
IRF7 (105105431): interferon regulatory factor 7 [K09447]
HSP90B1 (105097473): endoplasmin [K09487]
HSPA4 (105090224): heat shock 70 kDa protein 4 isoform X1 [K09489]
HSPA5 (105092624): endoplasmic reticulum chaperone BiP [K09490; EC 5.6.1.10]
CXCL8 (105091344): interleukin-8 [K10030]
TLR2 (105099662): toll-like receptor 2 [K10159]
TLR4 (105104576): toll-like receptor 4 isoform X1 [K10160]
TLR6 (105089347): toll-like receptor 6 isoform X1 [K10169]
MIB1 (105086346): E3 ubiquitin-protein ligase MIB1 [K10645; EC 2.3.2.27]
MIB2 (105105604): E3 ubiquitin-protein ligase MIB2 isoform X1 [K10645; EC 2.3.2.27]
ERO1A (105091424): ERO1-like protein alpha [K10950; EC 1.8.4.-]
ARHGEF1 (105090229): rho guanine nucleotide exchange factor 1 [K12330]
LDLR (105087617): low-density lipoprotein receptor isoform X1 [K12473]
CCL5 (105097869): C-C motif chemokine 5 [K12499]
TANK (105093693): TRAF family member-associated NF-kappa-B activator isoform X1 [K12650]
105089723: apoptosis-associated speck-like protein containing a CARD [K12799]
NLRP3 (105104203): NACHT, LRR and PYD domains-containing protein 3 isoform X1 [K12800]
NOS3 (105105831): nitric oxide synthase, endothelial isoform X1 [K13242; EC 1.14.13.39]
APOB (105095730): apolipoprotein B-100 [K14462]
105088228: C-C motif chemokine 2 [K14624]
NFATC2 (105105081): nuclear factor of activated T-cells, cytoplasmic 2 isoform X4 [K17332]
NFATC3 (105088479): nuclear factor of activated T-cells, cytoplasmic 3 isoform X1 [K17333]
ROCK2 (105091254): rho-associated protein kinase 2 isoform X1 [K17388; EC 2.7.11.39]
AGER (105090848): advanced glycosylation end product-specific receptor [K19722]
VLDLR (105100272): very low-density lipoprotein receptor isoform X1 [K20053]
CYBB (105101594): cytochrome b-245 heavy chain [K21421; EC 1.-.-.-]
HSPA2 (105086191): heat shock-related 70 kDa protein 2 [K26598]
